Regulon: LOC103856435 targets (part 1 of 2)
Species: Brassica rapa
Database: PlantRegMap

Genes with the motif in their promoter (3273):
TRNAN-GUU LOC103834057 LOC103846605 LOC103852571 LOC103873235 LOC103855061 LOC103843839 LOC103836505 LOC103841929 LOC103868650 LOC103864584 LOC103864122 LOC103844895 LOC103840485 LOC103838337 LOC103841117 LOC103857329 LOC103842660 LOC103858668 LOC103857655 LOC103859453 LOC103858875 TRNAI-AAU LOC103835556 LOC103867915
LOC103870882 LOC103827944 LOC103855907 LOC103862555 LOC103841182 LOC103850428 LOC103864446 LOC103861732 LOC103828688 LOC103851962 LOC103859743 LOC103869687 TRNAH-GUG LOC103834230 LOC103839741 LOC103873806 LOC103854430 LOC103865300 LOC103865065 LOC103863966 LOC103863209 LOC103861011 LOC103874423 LOC103843940 LOC103861297
LOC103850952 LOC103839278 LOC103867094 LOC103846748 LOC103842560 LOC103836812 LOC103862870 LOC103828119 LOC103864585 LOC103839816 LOC103862859 LOC103829012 TRNAA-UGC LOC103871647 LOC103848354 LOC103871911 LOC103833739 LOC103838774 LOC103871665 LOC103842454 LOC103844181 LOC103855997 LOC103842121 LOC103855252 LOC103832671
LOC103846940 LOC103850518 LOC103843388 LOC103854103 LOC103844407 LOC103830821 LOC103866483 LOC103862181 LOC103840318 LOC103871887 LOC103850514 LOC103871156 LOC103830203 LOC103839330 LOC103856540 LOC103848277 LOC103867347 LOC103858856 LOC103838417 LOC103864461 LOC103850995 LOC103836920 LOC103874655 LOC103827905 LOC103842242
LOC103850938 LOC103873645 LOC103864488 LOC103844018 LOC103845184 LOC103855528 LOC103859972 LOC103875020 LOC103859169 LOC103860798 LOC103845580 LOC103831646 LOC103858116 LOC103850705 LOC103845105 LOC103870691 LOC103866828 LOC103846105 LOC103875202 LOC103858826 LOC103871060 LOC103859975 LOC103840176 LOC103842673 LOC103855336
LOC103831154 LOC103872523 LOC103859237 LOC103830931 LOC103864437 LOC103861460 LOC103869074 LOC103862329 LOC103874878 LOC103868609 LOC103841397 LOC103838567 LOC103847763 LOC103841677 LOC103863553 LOC103828500 LOC103870922 LOC103853879 LOC103841933 LOC103834655 LOC103874996 LOC103865917 LOC103862154 LOC103828122 LOC103869315
LOC103827801 LOC103846096 LOC103838585 LOC103845313 LOC103839158 LOC103847670 LOC103843262 LOC103874648 LOC103871682 LOC103864475 LOC103838082 LOC103829183 LOC103874333 LOC103835233 LOC103839218 LOC103832634 LOC103861079 LOC103839057 LOC103861429 LOC103851915 LOC103866182 LOC103862348 LOC103863816 LOC103849374 LOC103849682
LOC103853414 LOC103837225 LOC103847505 LOC103873115 LOC103845483 LOC103847526 LOC103828356 LOC103834030 LOC103834116 LOC103861102 LOC103830973 LOC103831920 LOC103846670 LOC103845867 LOC103860195 LOC103873978 LOC103830826 LOC103874989 TRNAL-UAA LOC103847367 LOC103838554 LOC103872179 LOC103873984 LOC103860955 LOC103838060
LOC103838037 LOC103862460 LOC103859229 LOC103843553 LOC103853696 LOC103864397 LOC103870995 LOC103863961 LOC103828642 LOC103847596 LOC103836154 LOC103850948 LOC103875238 LOC103837726 LOC103855023 LOC103873113 LOC103849745 LOC103854811 LOC103829000 LOC103868934 LOC103855854 LOC103844805 LOC103827811 LOC103844654 LOC103862354
LOC103828275 LOC103857588 LOC103841078 LOC103853399 LOC103874591 LOC103850128 LOC103855744 LOC103852255 LOC103838158 LOC103859231 LOC103842635 LOC103874494 LOC103853048 LOC103855207 LOC103835109 LOC103851994 LOC103830778 LOC103851885 LOC103873164 LOC103853140 LOC103839733 LOC103851290 LOC103866191 LOC103872721 LOC103840677
LOC103853648 LOC103870999 LOC103856825 LOC103851066 LOC103854101 LOC103863170 LOC103828045 LOC103855330 LOC103855790 LOC103829869 LOC103832648 LOC103839546 LOC103829687 LOC103848984 LOC103867956 LOC103864970 LOC103843333 LOC103866340 LOC103861372 LOC103849936 LOC103843988 LOC103862049 LOC103873410 LOC103858873 LOC103849235
LOC103874953 LOC103828421 LOC103864242 LOC103853499 LOC103855540 LOC103840429 LOC103848404 LOC103866924 LOC103829794 LOC103858921 LOC103848999 LOC103871551 LOC103861700 LOC103844081 LOC103835032 LOC103837605 LOC103838227 LOC103839467 LOC103848247 LOC103833035 LOC103864922 LOC103865540 LOC103875005 LOC103855460 LOC103827621
LOC103841279 LOC103851976 LOC103851757 LOC103870693 LOC103843495 LOC103835456 LOC103864665 LOC103830033 LOC103861624 LOC103836695 LOC103855114 LOC103859503 LOC103847058 LOC103868816 LOC103869570 LOC103870130 LOC103871728 LOC103861731 LOC103842274 LOC103837701 LOC103869529 LOC103858372 LOC103874266 LOC103848293 LOC103834930
LOC103868441 LOC103873560 LOC103862283 LOC103852501 LOC103829946 LOC103859142 LOC103868787 LOC103873904 LOC103839633 LOC103837929 LOC103831368 LOC103857480 LOC103859189 LOC103874970 LOC103856156 LOC103869806 LOC103838710 LOC103863632 LOC103831316 LOC103833836 LOC103848630 LOC103844794 LOC103848620 LOC103854992 LOC103855377
LOC103852672 LOC103856698 LOC103844432 LOC103840840 LOC103850137 LOC103866047 LOC103834726 LOC103864680 LOC103836061 LOC103871228 LOC103854911 LOC103865653 LOC103848140 LOC103841344 LOC103858626 LOC103865054 LOC103868302 LOC103869299 LOC103830310 LOC103828742 LOC103862256 LOC103851834 LOC103873466 LOC103828908 LOC103845632
LOC103875279 LOC103854970 LOC103841016 LOC103854904 LOC103872552 LOC103842361 LOC103868451 LOC103870222 LOC103841170 LOC103835264 LOC103857358 LOC103851869 LOC103867046 LOC103848826 LOC103872815 LOC103870658 LOC103828444 LOC103870895 LOC103859897 LOC103849006 LOC103828184 LOC103858784 LOC103844422 LOC103850865 LOC103838733
LOC103851696 LOC103870862 TRNAG-GCC LOC103847585 LOC103854504 LOC103860728 LOC103850237 LOC103859622 LOC103827843 LOC103848416 LOC103850625 LOC103875078 LOC103834362 LOC103855869 LOC103870551 LOC103865168 LOC103840820 LOC103832159 LOC103846803 LOC103843086 LOC103847110 LOC103869900 LOC103838612 LOC103835798 LOC103853088
LOC103874313 LOC103844109 LOC103852990 LOC103856337 LOC103838293 LOC103867227 LOC103827791 LOC103837585 LOC103870656 LOC103852219 LOC103874635 LOC103839844 LOC103872093 LOC103870040 LOC103838546 LOC103860612 LOC103872124 LOC103840654 LOC103875245 LOC103832325 LOC103840502 LOC103851041 LOC103837284 LOC103850807 LOC103844955
LOC103827571 LOC103831322 LOC103851804 LOC103849423 LOC103834937 LOC103862033 LOC103859040 LOC103875291 LOC103869869 LOC103840293 LOC103864148 LOC103866143 LOC103863302 LOC103854906 LOC103838064 LOC103868019 LOC103874907 LOC103842851 LOC103831359 LOC103843804 LOC103834208 LOC103870731 LOC103859985 LOC103860724 LOC103849845
LOC103869730 LOC103855952 LOC103864551 LOC103830739 LOC103834265 LOC103852552 LOC103862890 LOC103850300 LOC103842537 LOC103857325 LOC103841566 LOC103852065 LOC103875374 LOC103863377 LOC103862137 LOC103871320 LOC103837933 LOC103854473 LOC103871759 LOC103867951 LOC103861936 LOC103867602 LOC103856000 LOC103856658 LOC103871479
LOC103844040 LOC103842623 LOC103837095 LOC103842403 LOC103836879 LOC103827913 LOC103850825 LOC103828784 LOC103830145 LOC103858571 TRNAE-CUC LOC103827575 LOC103850749 LOC103838505 LOC103844078 LOC103829595 LOC103840816 LOC103842404 LOC103874411 LOC103861552 LOC103835631 LOC103857034 LOC103847895 TRNAK-CUU LOC103845147
LOC103866034 LOC103837342 LOC103843068 LOC103851777 LOC103863334 LOC103844783 LOC103829069 LOC103852788 LOC103865910 LOC103846690 LOC103865856 LOC103849805 LOC103866711 LOC103830695 LOC103837880 LOC103846663 LOC103830784 LOC103837290 LOC103851419 LOC103836384 LOC103843690 LOC103833966 LOC103848708 LOC103852120 LOC103840300
LOC103871836 LOC103850532 LOC103846581 LOC103856682 LOC103857290 LOC103862462 LOC103870178 LOC103871775 LOC103868539 LOC103842716 LOC103849003 LOC103870741 LOC103830523 LOC103864778 LOC103833598 LOC103828546 LOC103842343 LOC103832260 LOC103849337 LOC103850374 LOC103836706 LOC103872271 LOC103860008 LOC103836709 LOC103838449
LOC103838892 LOC103860355 LOC103872276 TRNAS-GCU LOC103833489 LOC103853976 LOC103871163 LOC103860540 LOC103842365 LOC103836836 LOC103832258 LOC103843996 LOC103872126 LOC103869008 LOC103868369 LOC103835315 LOC103837519 LOC103862606 LOC103833082 LOC103829585 LOC103872811 LOC103866098 LOC103865853 LOC103867133 LOC103865852
LOC103854526 LOC103828036 LOC103848998 LOC103855029 LOC103842518 LOC103858028 LOC103857372 LOC103870618 LOC103857415 LOC103837949 LOC103842119 LOC103854780 LOC103847273 LOC103854013 LOC103873781 LOC103857005 LOC103848242 LOC103867601 LOC103847640 LOC103860114 LOC103842492 LOC103832909 LOC103870034 LOC103854126 LOC103858816
LOC103869155 LOC103871670 LOC103834173 LOC103870891 LOC103871658 LOC103850388 LOC103872109 LOC103855076 LOC103848186 LOC103860732 LOC103851828 LOC103873844 LOC103832540 LOC103868790 LOC103833509 LOC103874986 LOC103874092 LOC103837053 LOC103854131 LOC103851425 LOC103873416 LOC103857776 LOC103869107 LOC103850767 LOC103840696
LOC103856014 LOC103847424 LOC103862291 LOC103839207 LOC103851438 LOC103865256 LOC103860605 LOC103858039 LOC103871818 LOC103870685 LOC103842638 LOC103839000 LOC103835348 LOC103843317 LOC103850053 LOC103872945 LOC103841842 LOC103858434 LOC103862456 LOC103850861 LOC103874574 LOC103842726 LOC103848920 LOC103855529 LOC103843600
LOC103844589 LOC103852935 LOC103852315 LOC103875369 LOC103861988 LOC103842916 LOC103832667 LOC103873360 LOC103832150 TRNAW-CCA LOC103832111 LOC103839811 LOC103830851 LOC103836375 LOC103856876 LOC103850566 LOC103843314 LOC103871743 LOC103855432 LOC103862809 LOC103873792 LOC103846530 LOC103871922 LOC103835721 LOC103839754
LOC103837746 LOC103836925 LOC103846069 LOC103868265 LOC103831272 LOC103856626 LOC103872584 LOC103860832 LOC103834956 LOC103843830 LOC103871549 LOC103845826 LOC103858106 LOC103832434 LOC103866160 LOC103832764 LOC103867849 LOC103834274 LOC103867768 LOC103858561 LOC103830613 LOC103856374 LOC103869954 LOC103868453 LOC103830806
LOC103852584 LOC103832199 LOC103862506 LOC103868759 LOC103828718 LOC103849698 LOC103859249 LOC103872123 LOC103862994 LOC103863898 LOC103845838 LOC103837240 LOC103862022 LOC103873512 LOC103874751 LOC103854792 LOC103851191 LOC103832146 LOC103842091 LOC103873370 LOC103836997 LOC103827855 LOC103845526 LOC103843975 LOC103852594
LOC103843776 LOC103842468 LOC103871102 LOC103834323 LOC103840153 LOC103842498 LOC103849532 LOC103829414 LOC103840271 LOC103832921 LOC103846445 LOC103850523 LOC103827734 LOC103844357 LOC103846144 LOC103847222 LOC103829437 LOC103872682 LOC103850844 LOC103859034 LOC103845791 LOC103855397 LOC103863779 LOC103857614 LOC103874354
LOC103845721 LOC103858908 LOC103861227 LOC103857107 LOC103847513 LOC103852955 LOC103829881 LOC103841840 LOC103851464 LOC103844157 LOC103853987 LOC103861836 LOC103869591 LOC103853851 LOC103870775 LOC103831914 LOC103838615 LOC103847466 LOC103872891 LOC103868530 LOC103870547 LOC103859971 LOC103831315 LOC103829479 LOC103837170
LOC103848557 LOC103835453 LOC103873476 LOC103852548 LOC103875184 LOC103872489 LOC103831048 LOC103841385 LOC103870848 LOC103836298 LOC103839942 LOC103844501 LOC103827527 LOC103829127 LOC103874998 LOC103838874 LOC103863841 LOC103874211 LOC103873607 LOC103840572 LOC103860683 LOC103843177 LOC103873518 LOC103863967 LOC103839433
LOC103831338 LOC103837349 LOC103855802 LOC103831833 LOC103873920 LOC103853267 LOC103853789 LOC103866722 LOC103846760 LOC103854362 LOC103858858 LOC103845522 LOC103851778 LOC103865891 LOC103829902 LOC103857373 LOC103857586 LOC103835259 LOC103843599 LOC103872366 LOC103864723 LOC103854033 LOC103838358 LOC103847773 LOC103838117
LOC103832668 LOC103828756 LOC103851142 LOC103830447 LOC103869750 LOC103830432 LOC103850096 LOC103861345 LOC103844605 LOC103854062 LOC103849229 LOC103859773 LOC103858066 LOC103859617 LOC103841719 LOC103856094 LOC103837804 LOC103847521 LOC103843145 LOC103830673 LOC103852156 LOC103829980 LOC103858556 LOC103842192 LOC103867269
LOC103857632 LOC103853570 LOC103847065 LOC103830833 LOC103856342 LOC103829433 LOC103873751 LOC103857981 LOC103847941 LOC103857297 LOC103846516 LOC103851256 LOC103851551 LOC103856253 LOC103831777 LOC103845201 LOC103847865 LOC103840515 LOC103842299 LOC103861910 LOC103863029 LOC103859948 LOC103834049 LOC103873508 LOC103852310
LOC103850837 LOC103840685 LOC103843803 LOC103856199 LOC103833206 LOC103845816 LOC103866286 LOC103874453 LOC103874459 LOC103850038 LOC103839929 LOC103837652 LOC103845423 LOC103861202 TRNAV-CAC LOC103857238 LOC103872586 LOC103859489 LOC103838015 LOC103874110 LOC103833743 LOC103828719 LOC103855872 LOC103868087 LOC103863750
LOC103842936 LOC103865575 LOC103843014 LOC103840489 LOC103865165 LOC103872684 LOC103866590 LOC103847397 LOC103836436 LOC103872670 LOC103838228 LOC103869722 LOC103831264 LOC103831175 LOC103859449 LOC103870252 LOC103856003 LOC103833145 LOC103841905 LOC103864890 LOC103866850 LOC103840716 LOC103871825 LOC103828091 LOC103859775
LOC103855588 LOC103839403 LOC103837085 LOC103855444 LOC103837670 LOC103861833 LOC103829311 LOC103847414 LOC103866963 LOC103863309 LOC103837877 LOC103866643 LOC103864056 LOC103854391 LOC103864982 LOC103856084 LOC103855239 LOC103858115 LOC103871340 LOC103874181 LOC103843755 LOC103850770 LOC103864192 LOC103839919 LOC103870001
LOC103855506 LOC103843432 LOC103860132 LOC103837675 LOC103838800 LOC103873138 LOC103836158 LOC103835977 LOC103853065 LOC103845637 LOC103867120 LOC103845429 LOC103864049 LOC103873880 LOC103851070 LOC103863856 LOC103872336 LOC103837765 LOC103874440 LOC103862211 LOC103865567 LOC103831572 LOC103833616 LOC103857689 LOC103862159
LOC103857320 LOC103849147 LOC103846293 LOC103843139 LOC103867545 LOC103860807 LOC103853080 LOC103862131 LOC103844641 LOC103869049 LOC103839205 LOC103872647 LOC103865234 LOC103836972 LOC103862636 LOC103867586 LOC103860035 LOC103869298 LOC103844777 LOC103830832 LOC103860167 LOC103836516 LOC103857924 LOC103839031 LOC103873428
LOC103871003 LOC103861132 LOC103836467 LOC103842523 LOC103860187 LOC103834567 LOC103834060 LOC103862513 LOC103837377 LOC103867226 LOC103840157 LOC103865983 LOC103838558 LOC103842681 LOC103828661 LOC103868010 LOC103867725 LOC103852921 LOC103839736 LOC103830114 LOC103846456 LOC103874803 LOC103834780 LOC103874292 LOC103827751
LOC103832484 LOC103836469 LOC103862706 LOC103830501 LOC103858510 LOC103872776 LOC103847832 LOC103856300 LOC103857054 LOC103874909 LOC103837908 LOC103867502 LOC103834782 LOC103846116 LOC103874047 LOC103846548 LOC103851102 LOC103868404 LOC103846539 LOC103838346 LOC103858201 LOC103831169 LOC103856189 LOC103842734 LOC103836424
LOC103855120 LOC103855776 LOC103845476 LOC103862714 LOC103849596 LOC103836365 LOC103829920 LOC103868501 LOC103871953 LOC103842565 LOC103835937 LOC103856163 LOC103851886 LOC103828997 LOC103836204 LOC103866551 LOC103843773 LOC103855211 LOC103855272 LOC103851936 LOC103837976 LOC103856908 TRNAF-GAA LOC103860362 LOC103842876
LOC103854051 LOC103827859 LOC103830831 LOC103867957 LOC103831465 LOC103842094 LOC103842201 LOC103863025 LOC103846545 LOC103860186 LOC103854621 LOC103868732 LOC103845315 LOC103872339 LOC103845824 LOC103869072 LOC103832615 LOC103856550 LOC103838801 LOC103837126 LOC103867547 LOC103873670 LOC103873116 LOC103850922 LOC103848579
LOC103831383 LOC103862374 LOC103829853 LOC103850387 LOC103829642 LOC103839665 LOC103845513 LOC103838514 LOC103866109 LOC103869465 LOC103832718 LOC103866031 LOC103861436 LOC103863892 LOC103859683 LOC103836497 LOC103850860 LOC103859521 LOC103833471 LOC103870717 LOC103870355 LOC103852557 LOC103827976 LOC103848721 LOC103870181
LOC103861054 LOC103847343 LOC103831230 LOC103860736 LOC103840057 LOC103863821 LOC103868730 LOC103863560 LOC103870517 LOC103832543 LOC103834871 LOC103854798 LOC103875371 LOC103842562 LOC103841349 LOC103871472 LOC103832442 LOC103852576 LOC103861927 LOC103840783 LOC103851759 LOC103874592 TRNAL-AAG LOC103872801 LOC103864747
LOC103852624 LOC103829359 LOC103828459 LOC103874569 LOC103835959 LOC103849377 LOC103872364 LOC103861667 LOC103863581 LOC103841468 LOC103834950 LOC103861849 LOC103856237 LOC103841935 LOC103854626 LOC103857992 LOC103864873 LOC103851417 LOC103850014 LOC103835512 LOC103865813 LOC103853230 LOC103856609 LOC103836272 LOC103869882
LOC103874187 LOC103875130 LOC103870198 LOC103836793 LOC103847417 TRNAG-UCC LOC103862824 LOC103846540 LOC103875001 LOC103834818 LOC103845052 LOC103865322 LOC103834556 LOC103869335 LOC103841724 LOC103840281 LOC103872874 LOC103873186 LOC103859236 LOC103858870 LOC103874383 LOC103831970 LOC103866805 LOC103845515 LOC103854507
LOC103852370 LOC103833236 LOC103845527 LOC103853168 LOC103858152 LOC103827748 LOC103829671 LOC103874583 LOC103864624 LOC103865481 LOC103854845 LOC103855370 LOC103833659 LOC103841490 LOC103859817 LOC103850260 LOC103870103 LOC103844474 LOC103873525 LOC103853914 LOC103848550 LOC103873253 LOC103845679 LOC103827610 LOC103856235
LOC103846383 LOC103836064 LOC103861000 LOC103853790 LOC103863762 LOC103847759 LOC103869416 LOC103852249 LOC103844114 LOC103862490 LOC103856010 LOC103873420 LOC103864567 LOC103841311 LOC103867696 LOC103831859 LOC103844113 LOC103867741 LOC103874059 LOC103855966 LOC103874790 LOC103861390 LOC103854849 LOC103863281 LOC103836195
LOC103830995 LOC103829789 LOC103874432 LOC103853190 LOC103843604 LOC103861529 LOC103853520 LOC103869232 LOC103852032 LOC103872182 LOC103870106 LOC103849786 LOC103873871 LOC103833946 LOC103837857 LOC103871125 LOC103851528 LOC103870385 LOC103828852 LOC103833575 LOC103862567 LOC103830994 LOC103830118 LOC103866282 LOC103856746
LOC103844652 LOC103855218 LOC103853650 LOC103843029 LOC103862550 LOC103829947 LOC103827856 LOC103873351 LOC103866942 LOC103829655 LOC103872116 LOC103860045 LOC103854732 LOC103842106 LOC103873097 LOC103856878 LOC103847358 LOC103837346 LOC103847491 LOC103856567 LOC103851323 LOC103839723 LOC103836767 LOC103864560 LOC103864615
LOC103868217 LOC103842367 LOC103839042 LOC103858930 LOC103838002 LOC103860755 LOC103863972 LOC103865105 LOC103834596 LOC103848876 LOC103841109 LOC103858232 LOC103844219 LOC103855337 LOC103844679 LOC103829384 LOC103873784 LOC103843459 LOC103859091 LOC103846932 LOC103842576 LOC103861585 LOC103851736 LOC103870155 LOC103829130
LOC103837770 LOC103861627 LOC103855994 LOC103832872 LOC103868442 LOC103859131 LOC103845636 LOC103874933 LOC103851823 LOC103840691 LOC103840490 LOC103842296 LOC103865597 LOC103846274 MIR5715 LOC103852730 LOC103846905 LOC103829804 LOC103827723 LOC103874589 LOC103850238 LOC103828351 LOC103853888 LOC103854174 LOC103844239
LOC103842561 LOC103836765 LOC103830731 LOC103871403 LOC103831355 LOC103840457 LOC103867719 LOC103866825 LOC103864445 LOC103843085 LOC103873008 LOC103834139 LOC103867014 LOC103828732 LOC103832153 LOC103860248 LOC103874706 LOC103852004 LOC103828817 LOC103843018 LOC103846766 LOC103834804 LOC103850816 LOC103852018 LOC103866352
LOC103832433 LOC103835650 LOC103850471 LOC103865538 LOC103858755 LOC103835318 LOC103836447 LOC103836161 LOC103838929 LOC103827857 LOC103839113 LOC103852078 LOC103870139 LOC103860599 LOC103834612 LOC103873081 LOC103874238 LOC103856474 LOC103849253 LOC103871689 LOC103833174 LOC103850199 LOC103841368 LOC103845479 LOC103863253
LOC103855814 LOC103848077 LOC103856688 LOC103838694 LOC103871117 LOC103858408 LOC103873371 LOC103832244 LOC103854513 LOC103865848 LOC103838752 LOC103830095 LOC103836957 LOC103860204 LOC103842448 LOC103249145 LOC103840178 LOC103850666 LOC103866126 LOC103844240 LOC103864137 LOC103855508 LOC103851065 LOC103851306 LOC103832206
LOC103871278 LOC103831262 LOC103874335 LOC103830103 LOC103868346 LOC103831309 LOC103854952 LOC103833822 LOC103858068 LOC103850521 LOC103849560 LOC103856986 LOC103853277 LOC103864955 LOC103853511 LOC103852441 LOC103864396 LOC103868937 LOC103847335 LOC103842831 LOC103861296 LOC103857718 LOC103851025 LOC103869406 LOC103834982
LOC103834294 LOC103872180 LOC103875026 LOC103842154 LOC103873652 LOC103834851 LOC103870966 LOC103867321 LOC103835238 LOC103830805 LOC103870084 LOC103835414 LOC103849856 LOC103829856 LOC103865167 LOC103837517 LOC103838039 LOC103865901 LOC103844354 LOC103835137 LOC103866316 LOC103834002 LOC103874730 LOC103852596 LOC103848133
LOC103859211 LOC103855949 LOC103830571 LOC103862798 LOC103842737 LOC103847518 LOC103846800 LOC103847537 LOC103860677 LOC103842086 LOC103868311 LOC103845424 LOC103849926 LOC103834505 LOC103849567 LOC103865403 LOC103871463 LOC103871483 LOC103849381 LOC103847648 LOC103862686 LOC103867134 LOC103833351 LOC103834100 LOC103867050
LOC103833992 LOC103862728 LOC103839902 LOC103831019 LOC103837374 LOC103832445 LOC103867171 LOC103857937 LOC103834621 LOC103842590 LOC103868684 LOC103857836 LOC103868718 LOC103861243 LOC103859700 LOC103854687 LOC103871308 LOC103863964 LOC103846774 LOC103841322 LOC103847721 LOC103848216 LOC103860326 LOC103864657 LOC103848084
LOC103859858 LOC103869161 LOC103845849 LOC103828233 LOC103839490 LOC103857823 LOC103850093 LOC103873853 LOC103840211 LOC103863509 LOC103836596 LOC103831673 LOC103844082 LOC103833674 LOC103853857 LOC103846034 LOC103871944 LOC103851853 LOC103853160 LOC103835866 LOC103829424 LOC103845607 LOC103840023 LOC103836245 LOC103830097
LOC103869035 LOC103857518 LOC103847996 LOC103852487 LOC103868987 LOC103849334 LOC103863049 LOC103845125 LOC103858267 LOC103840751 LOC103830947 LOC103870987 LOC103840251 LOC103835898 LOC103857663 LOC103836813 LOC103863268 LOC103844637 LOC103846699 LOC103833815 LOC103865267 LOC103868356 LOC103852005 LOC103839851 LOC103856188
LOC103831604 LOC103873748 LOC103829823 LOC103851641 LOC103855119 LOC103854987 LOC103860685 LOC103867092 LOC103870794 LOC103844408 LOC103872938 LOC103862541 LOC103846839 LOC103841029 LOC103855842 LOC103872806 LOC103857148 LOC103853228 LOC103874363 LOC103873762 LOC103832270 LOC103867279 LOC103872879 LOC103853988 LOC103863591
LOC103842730 LOC103854050 LOC103854791 LOC103863276 LOC103865145 LOC103863112 LOC103845669 LOC103830012 LOC103829568 LOC103831418 LOC103856220 LOC103856531 LOC103854180 LOC103831204 LOC103869769 LOC103850472 LOC103831612 LOC103863985 LOC103857748 LOC103829278 LOC103838711 LOC103862727 LOC103850685 LOC103836711 LOC103873561
